Organism: Sanguibacteroides justesenii. Proteins placed by automatic annotation (unreviewed entries).

Member: thymidylate synthase (EC 2.1.1.45). Genes: thyA (BA92_07470, A0A0C3NFH3)
  dUMP + (6R)-5,10-methylene-5,6,7,8-tetrahydrofolate = 7,8-dihydrofolate + dTMP [RHEA:12104]

Pathway: dTTP biosynthesis (pyrimidine metabolism) in Sanguibacteroides justesenii.
